Organism: Amycolatopsis acidicola. Proteins placed by automatic annotation (unreviewed entries).

Member: L-histidine N(alpha)-methyltransferase (EC 2.1.1.44). Genes: egtD (FPZ12_044245, A0A5N0UNI2)
  L-histidine + 3 S-adenosyl-L-methionine = hercynine + 3 S-adenosyl-L-homocysteine + 3 H(+) [RHEA:38471]
Member: gamma-glutamyl hercynylcysteine S-oxide synthase (EC 1.14.99.50). Genes: egtB (FPZ12_044235, A0A5N0UM59)
  gamma-L-glutamyl-L-cysteine + hercynine + O2 = gamma-L-glutamyl-hercynylcysteine S-oxide + H2O [RHEA:42672]
Member: gamma-glutamyl hercynylcysteine S-oxide hydrolase (EC 3.5.1.118). Genes: egtC (FPZ12_044240, A0A5N0UPM1)
  gamma-L-glutamyl-hercynylcysteine S-oxide + H2O = S-(hercyn-2-yl)-L-cysteine S-oxide + L-glutamate [RHEA:42684]

Pathway: ergothioneine biosynthesis (amino-acid biosynthesis) in Amycolatopsis acidicola.
